Fatty acid activation in Tatumella citrea DSM 13699
Subsystem of EMBL GEMs Tatumella citrea DSM 13699, a genome-scale metabolic model of Tatumella citrea DSM 13699. It holds 6 reactions and 2 genes.
The model file names no subsystems; reactions are grouped by the subsystem or pathway that their identifiers have in BiGG, VMH, KEGG or MetaCyc, so a group may be only a fragment of its pathway.

1. Fatty acid  CoA ligase  hexadecanoate (FACOAL160), EC 6.2.1.3
   ATP + CoA + Hexadecanoate (n-C16:0) => AMP + Palmitoyl-CoA (n-C16:0CoA) + Diphosphate  (cytosol)
   Genes: WP_087488102.1 or WP_087488357.1

2. Fatty acid  CoA ligase  hexadecenoate (FACOAL161)
   ATP + CoA + Hexadecenoate (n-C16:1) => AMP + Hexadecenoyl-CoA (n-C16:1CoA) + Diphosphate  (cytosol)
   Genes: WP_087488102.1 or WP_087488357.1

3. Fatty acid  CoA ligase  octadecanoate (FACOAL180), EC 6.2.1.3
   ATP + CoA + Octadecanoate (n-C18:0) => AMP + Diphosphate + Stearoyl-CoA (n-C18:0CoA)  (cytosol)
   Genes: WP_087488102.1

4. Fatty acid  CoA ligase  octadecenoate (FACOAL181)
   ATP + CoA + Octadecenoate (n-C18:1) => AMP + Octadecenoyl-CoA (n-C18:1CoA) + Diphosphate  (cytosol)
   Genes: WP_087488102.1 or WP_087488357.1

5. Fatty-acid--CoA ligase (FACOAL200)
   ATP + CoA + Arachidic acid => AMP + Diphosphate + Arachidyl coenzyme A  (cytosol)
   Genes: WP_087488102.1

6. Fatty-acid--CoA ligase (octanoate) (FACOAL80), EC 6.2.1.3
   ATP + CoA + Octanoate (n-C8:0) => AMP + Octanoyl-CoA (n-C8:0CoA) + Diphosphate  (cytosol)
   Genes: WP_087488102.1